Organism: Sandaracinobacter neustonicus. Proteins placed by automatic annotation (unreviewed entries).

Member: anhydro-N-acetylmuramic acid kinase (EC 2.7.1.170). Genes: anmK (FJQ54_11360, A0A501XJY4)
  1,6-anhydro-N-acetyl-beta-muramate + ATP + H2O = N-acetyl-D-muramate 6-phosphate + ADP + H(+) [RHEA:24952]

Pathway: peptidoglycan recycling (cell wall biogenesis) in Sandaracinobacter neustonicus.
